XMP biosynthesis via de novo pathway in Flavobacterium flevense

Class: Purine metabolism. Proteins placed by automatic annotation (unreviewed entries).

Sub-pathway: XMP from IMP
Step 1 of 1: IMP dehydrogenase (EC 1.1.1.205). Genes: guaB (FFL01_08240, A0A4Y4ASW0)
  IMP + NAD(+) + H2O = XMP + NADH + H(+) [RHEA:11708]
